A KEGG organism pathway
Organism: Denitrobacterium detoxificans (Prokaryotes > Bacteria > Actinomycetota > Denitrobacterium)
The steps and any description are KEGG's general ones. This genome's genes are matched to them by orthology.

Reaction sequence 1
(1) D-Fructose 6-phosphate => D-Glucosamine 6-phosphate. L-Glutamine + D-Fructose 6-phosphate <=> L-Glutamate + D-Glucosamine 6-phosphate (R00768, EC 2.6.1.16). Catalysed by glutamine---fructose-6-phosphate transaminase (isomerizing): AAY81_02750.
(2) D-Glucosamine 6-phosphate <=> alpha-D-Glucosamine 1-phosphate. alpha-D-Glucosamine 1-phosphate <=> D-Glucosamine 6-phosphate (R02060, EC 5.4.2.10). Catalysed by phosphoglucosamine mutase: AAY81_02220.
(3) alpha-D-Glucosamine 1-phosphate => N-Acetyl-alpha-D-glucosamine 1-phosphate. Acetyl-CoA + alpha-D-Glucosamine 1-phosphate <=> CoA + N-Acetyl-alpha-D-glucosamine 1-phosphate (R05332, EC 2.3.1.157). Catalysed by bifunctional UDP-N-acetylglucosamine pyrophosphorylase / glucosamine-1-phosphate N-acetyltransferase: glmU (AAY81_02280).
(4) N-Acetyl-alpha-D-glucosamine 1-phosphate => UDP-N-acetyl-alpha-D-glucosamine. UTP + N-Acetyl-alpha-D-glucosamine 1-phosphate <=> Diphosphate + UDP-N-acetyl-alpha-D-glucosamine (R00416, EC 2.7.7.23). Catalysed by bifunctional UDP-N-acetylglucosamine pyrophosphorylase / glucosamine-1-phosphate N-acetyltransferase: glmU.
(5) UDP-N-acetyl-alpha-D-glucosamine => UDP-N-acetyl-3-(1-carboxyvinyl)-D-glucosamine. Phosphoenolpyruvate + UDP-N-acetyl-alpha-D-glucosamine <=> UDP-N-acetyl-3-(1-carboxyvinyl)-D-glucosamine + Orthophosphate (R00660, EC 2.5.1.7). Catalysed by UDP-N-acetylglucosamine 1-carboxyvinyltransferase: AAY81_08265.
(6) UDP-N-acetyl-3-(1-carboxyvinyl)-D-glucosamine => UDP-N-acetylmuramate. UDP-N-acetylmuramate + NAD+ <=> UDP-N-acetyl-3-(1-carboxyvinyl)-D-glucosamine + NADH + H+ (R03191, EC 1.3.1.98). Catalysed by UDP-N-acetylmuramate dehydrogenase: AAY81_06490, AAY81_06940. Alternatively: UDP-N-acetylmuramate + NADP+ <=> UDP-N-acetyl-3-(1-carboxyvinyl)-D-glucosamine + NADPH + H+ (R03192, EC 1.3.1.98). Catalysed by UDP-N-acetylmuramate dehydrogenase: AAY81_06490, AAY81_06940.

Reaction sequence 2
(1) UDP-glucose <=> UDP-alpha-D-galactose (R00291, EC 5.1.3.2). Catalysed by UDP-glucose 4-epimerase: AAY81_05680.
(2) UDP-alpha-D-galactose <=> UDP-alpha-D-galactofuranose (R00505, EC 5.4.99.9). Catalysed by UDP-galactopyranose mutase: AAY81_04510.

Reaction sequence 3 (genes listed for only part of it)
(1) alpha-D-Glucose => alpha-D-Glucose 6-phosphate. Reaction R01786 or R02189. No gene is listed for this step.
(2) alpha-D-Glucose 6-phosphate <=> D-Glucose 1-phosphate. D-Glucose 1-phosphate <=> alpha-D-Glucose 6-phosphate (R00959, EC 5.4.2.2). Catalysed by phosphoglucomutase: AAY81_05685.
(3) D-Glucose 1-phosphate <=> UDP-glucose. UTP + D-Glucose 1-phosphate <=> Diphosphate + UDP-glucose (R00289, EC 2.7.7.9). Catalysed by UTP--glucose-1-phosphate uridylyltransferase: AAY81_02925.

Further reactions
* UDP-glucose => UDP-glucuronate. UDP-glucose + H2O + 2 NAD+ <=> UDP-glucuronate + 2 NADH + 2 H+ (R00286, EC 1.1.1.22). Catalysed by UDPglucose 6-dehydrogenase: AAY81_01290.
* UDP-N-acetyl-alpha-D-glucosamine <=> UDP-N-acetyl-D-mannosamine (R00420, EC 5.1.3.14). Catalysed by UDP-N-acetylglucosamine 2-epimerase (non-hydrolysing): AAY81_08580.
* alpha-D-Glucose 6-phosphate <=> beta-D-Fructose 6-phosphate (R02740, EC 5.3.1.9). Catalysed by glucose-6-phosphate isomerase: AAY81_00415.
* alpha-D-Glucose 6-phosphate <=> D-Fructose 6-phosphate (R13199, EC 5.3.1.9). Catalysed by glucose-6-phosphate isomerase: AAY81_00415.
* UDP-L-arabinose <=> UDP-L-arabinofuranose (R09009, EC 5.4.99.9). Catalysed by UDP-galactopyranose mutase: AAY81_04510.

This pathway is Amino sugar and nucleotide sugar metabolism - Denitrobacterium detoxificans.
KEGG pathway ddt00520
Class: Metabolism > Glycan biosynthesis and metabolism

Modules complete in this genome
* UDP-GlcNAc biosynthesis, prokaryotes, Fru-6P => UDP-GlcNAc (M00909)
* UDP-MurNAc biosynthesis, Fru-6P => UDP-MurNAc (M00995)
* UDP-Galf biosynthesis, UDP-Glc => UDP-Galf (M01004)
